# Cell wall organisation > hemicellulose > heteromannan > biosynthesis > galactoglucomannan galactosyltransferase (MUCI10)

Organism: Oryza alta
Source: MapMan bin assignment (PLAZA 5.0)

Genes assigned to this bin (4):
GWHGAZTO012344, GWHGAZTO020517, GWHGAZTO064417, GWHGAZTO072157

Identifier: 21.2.3.1.3
Parent bin: Cell wall organisation > hemicellulose > heteromannan > biosynthesis
